Lipid IV(A) biosynthesis in Xenorhabdus kozodoii

Class: Glycolipid biosynthesis. Proteins placed by automatic annotation (unreviewed entries).

Sub-pathway: lipid IV(A) from (3R)-3-hydroxytetradecanoyl-[acyl-carrier-protein] and UDP-N-acetyl-alpha-D-glucosamine
Step 1 of 6: acyl-[acyl-carrier-protein]--UDP-N-acetylglucosamine O-acyltransferase (EC 2.3.1.129). Genes: lpxA (Xkoz_02081, A0A2D0LBW9)
  a (3R)-hydroxyacyl-[ACP] + UDP-N-acetyl-alpha-D-glucosamine = a UDP-3-O-[(3R)-3-hydroxyacyl]-N-acetyl-alpha-D-glucosamine + holo-[ACP] [RHEA:67812]
Step 2 of 6: UDP-3-O-acyl-N-acetylglucosamine deacetylase (EC 3.5.1.108). Genes: lpxC (Xkoz_00937, A0A2D0LF92)
  a UDP-3-O-[(3R)-3-hydroxyacyl]-N-acetyl-alpha-D-glucosamine + H2O = a UDP-3-O-[(3R)-3-hydroxyacyl]-alpha-D-glucosamine + acetate [RHEA:67816]
Step 3 of 6: UDP-3-O-(3-hydroxymyristoyl)glucosamine N-acyltransferase (EC 2.3.1.191). Genes: lpxD (Xkoz_02083, A0A2D0LBY1)
  a UDP-3-O-[(3R)-3-hydroxyacyl]-alpha-D-glucosamine + a (3R)-hydroxyacyl-[ACP] = a UDP-2-N,3-O-bis[(3R)-3-hydroxyacyl]-alpha-D-glucosamine + holo-[ACP] + H(+) [RHEA:53836]
  UDP-3-O-[(3R)-3-hydroxytetradecanoyl]-alpha-D-glucosamine + (3R)-hydroxytetradecanoyl-[ACP] = UDP-2-N,3-O-bis[(3R)-3-hydroxytetradecanoyl]-alpha-D-glucosamine + holo-[ACP] + H(+) [RHEA:17817]
Step 4 of 6: UDP-2,3-diacylglucosamine diphosphatase (EC 3.6.1.54). Genes: lpxH (Xkoz_02648, A0A2D0L7B4)
  UDP-2-N,3-O-bis[(3R)-3-hydroxytetradecanoyl]-alpha-D-glucosamine + H2O = 2-N,3-O-bis[(3R)-3-hydroxytetradecanoyl]-alpha-D-glucosaminyl 1-phosphate + UMP + 2 H(+) [RHEA:25213]
Step 5 of 6: lipid-A-disaccharide synthase (EC 2.4.1.182). Genes: lpxB (Xkoz_02080, A0A2D0LC26)
  a lipid X + a UDP-2-N,3-O-bis[(3R)-3-hydroxyacyl]-alpha-D-glucosamine = a lipid A disaccharide + UDP + H(+) [RHEA:67828]
  2-N,3-O-bis[(3R)-3-hydroxytetradecanoyl]-alpha-D-glucosaminyl 1-phosphate + UDP-2-N,3-O-bis[(3R)-3-hydroxytetradecanoyl]-alpha-D-glucosamine = lipid A disaccharide (E. coli) + UDP + H(+) [RHEA:22668]
Step 6 of 6: tetraacyldisaccharide 4'-kinase (EC 2.7.1.130). Genes: lpxK (Xkoz_00525, A0A2D0LG27)
  a lipid A disaccharide + ATP = a lipid IVA + ADP + H(+) [RHEA:67840]
